A KEGG organism pathway
Organism: Acetobacter sp. JWB (Prokaryotes > Bacteria > Alphaproteobacteria > Acetobacter)
Projected from a reference pathway through KEGG orthologs, so not all of it need apply to this organism.

Reaction sequence 1
(1) Acetyl-[acyl-carrier protein] + Malonyl-[acyl-carrier protein] => Acetoacetyl-[acp]. Acetyl-[acyl-carrier protein] + Malonyl-[acyl-carrier protein] <=> Acetoacetyl-[acp] + CO2 + Acyl-carrier protein (R04355, EC 2.3.1.179). Catalysed by 3-oxoacyl-[acyl-carrier-protein] synthase II: fabF (DS739_06110), DS739_01830.
(2) Acetoacetyl-[acp] <=> (3R)-3-Hydroxybutanoyl-[acyl-carrier protein]. (3R)-3-Hydroxybutanoyl-[acyl-carrier protein] + NADP+ <=> Acetoacetyl-[acp] + NADPH + H+ (R04533, EC 1.1.1.100). Catalysed by 3-oxoacyl-[acyl-carrier protein] reductase: fabG (DS739_06120), DS739_01745.
(3) (3R)-3-Hydroxybutanoyl-[acyl-carrier protein] <=> But-2-enoyl-[acyl-carrier protein]. (3R)-3-Hydroxybutanoyl-[acyl-carrier protein] <=> But-2-enoyl-[acyl-carrier protein] + H2O (R04428, EC 4.2.1.59). Catalysed by 3-hydroxyacyl-[acyl-carrier-protein] dehydratase: fabZ (DS739_03510).
(4) But-2-enoyl-[acyl-carrier protein] <=> Butyryl-[acp]. Butyryl-[acp] + NAD+ <=> But-2-enoyl-[acyl-carrier protein] + NADH + H+ (R04429, EC 1.3.1.9). Catalysed by enoyl-[acyl-carrier protein] reductase I: DS739_06005; enoyl-[acyl-carrier protein] reductase II: DS739_05880. Alternatively: Butyryl-[acp] + NADP+ <=> But-2-enoyl-[acyl-carrier protein] + NADPH + H+ (R04430, EC 1.3.1.10). Catalysed by enoyl-[acyl-carrier protein] reductase I: DS739_06005.
(5) Butyryl-[acp] + Malonyl-[acyl-carrier protein] => 3-Oxohexanoyl-[acp]. Butyryl-[acp] + Malonyl-[acyl-carrier protein] <=> 3-Oxohexanoyl-[acp] + CO2 + Acyl-carrier protein (R04952, EC 2.3.1.179). Catalysed by 3-oxoacyl-[acyl-carrier-protein] synthase II: fabF, DS739_01830.
(6) 3-Oxohexanoyl-[acp] <=> (3R)-3-Hydroxyhexanoyl-[acyl-carrier protein]. (3R)-3-Hydroxyhexanoyl-[acyl-carrier protein] + NADP+ <=> 3-Oxohexanoyl-[acp] + NADPH + H+ (R04953, EC 1.1.1.100). Catalysed by 3-oxoacyl-[acyl-carrier protein] reductase: fabG, DS739_01745.
(7) (3R)-3-Hydroxyhexanoyl-[acyl-carrier protein] <=> trans-Hex-2-enoyl-[acp]. (3R)-3-Hydroxyhexanoyl-[acyl-carrier protein] <=> trans-Hex-2-enoyl-[acp] + H2O (R04954, EC 4.2.1.59). Catalysed by 3-hydroxyacyl-[acyl-carrier-protein] dehydratase: fabZ.
(8) trans-Hex-2-enoyl-[acp] <=> Hexanoyl-[acp]. Hexanoyl-[acp] + NAD+ <=> trans-Hex-2-enoyl-[acp] + NADH + H+ (R04955, EC 1.3.1.9). Catalysed by enoyl-[acyl-carrier protein] reductase I: DS739_06005; enoyl-[acyl-carrier protein] reductase II: DS739_05880. Alternatively: Hexanoyl-[acp] + NADP+ <=> trans-Hex-2-enoyl-[acp] + NADPH + H+ (R04956, EC 1.3.1.10). Catalysed by enoyl-[acyl-carrier protein] reductase I: DS739_06005.
(9) Hexanoyl-[acp] + Malonyl-[acyl-carrier protein] => 3-Oxooctanoyl-[acp]. Hexanoyl-[acp] + Malonyl-[acyl-carrier protein] <=> 3-Oxooctanoyl-[acp] + CO2 + Acyl-carrier protein (R04957, EC 2.3.1.179). Catalysed by 3-oxoacyl-[acyl-carrier-protein] synthase II: fabF, DS739_01830.
(10) 3-Oxooctanoyl-[acp] <=> (3R)-3-Hydroxyoctanoyl-[acyl-carrier protein]. (3R)-3-Hydroxyoctanoyl-[acyl-carrier protein] + NADP+ <=> 3-Oxooctanoyl-[acp] + NADPH + H+ (R04536, EC 1.1.1.100). Catalysed by 3-oxoacyl-[acyl-carrier protein] reductase: fabG, DS739_01745.
(11) (3R)-3-Hydroxyoctanoyl-[acyl-carrier protein] <=> trans-Oct-2-enoyl-[acp]. (3R)-3-Hydroxyoctanoyl-[acyl-carrier protein] <=> trans-Oct-2-enoyl-[acp] + H2O (R04537, EC 4.2.1.59). Catalysed by 3-hydroxyacyl-[acyl-carrier-protein] dehydratase: fabZ.
(12) trans-Oct-2-enoyl-[acp] <=> Octanoyl-[acp]. Octanoyl-[acp] + NAD+ <=> trans-Oct-2-enoyl-[acp] + NADH + H+ (R04958, EC 1.3.1.9). Catalysed by enoyl-[acyl-carrier protein] reductase I: DS739_06005; enoyl-[acyl-carrier protein] reductase II: DS739_05880. Alternatively: Octanoyl-[acp] + NADP+ <=> trans-Oct-2-enoyl-[acp] + NADPH + H+ (R04959, EC 1.3.1.10). Catalysed by enoyl-[acyl-carrier protein] reductase I: DS739_06005.
(13) Octanoyl-[acp] + Malonyl-[acyl-carrier protein] => 3-Oxodecanoyl-[acp]. Octanoyl-[acp] + Malonyl-[acyl-carrier protein] <=> 3-Oxodecanoyl-[acp] + CO2 + Acyl-carrier protein (R04960, EC 2.3.1.179). Catalysed by 3-oxoacyl-[acyl-carrier-protein] synthase II: fabF, DS739_01830.
(14) 3-Oxodecanoyl-[acp] <=> (3R)-3-Hydroxydecanoyl-[acyl-carrier protein]. (3R)-3-Hydroxydecanoyl-[acyl-carrier protein] + NADP+ <=> 3-Oxodecanoyl-[acp] + NADPH (R04534, EC 1.1.1.100). Catalysed by 3-oxoacyl-[acyl-carrier protein] reductase: fabG, DS739_01745.
(15) (3R)-3-Hydroxydecanoyl-[acyl-carrier protein] <=> trans-Dec-2-enoyl-[acp]. (3R)-3-Hydroxydecanoyl-[acyl-carrier protein] <=> trans-Dec-2-enoyl-[acp] + H2O (R04535, EC 4.2.1.59). Catalysed by 3-hydroxyacyl-[acyl-carrier-protein] dehydratase: fabZ.
(16) trans-Dec-2-enoyl-[acp] <=> Decanoyl-[acp]. Decanoyl-[acp] + NAD+ <=> trans-Dec-2-enoyl-[acp] + NADH + H+ (R04961, EC 1.3.1.9). Catalysed by enoyl-[acyl-carrier protein] reductase I: DS739_06005; enoyl-[acyl-carrier protein] reductase II: DS739_05880. Alternatively: Decanoyl-[acp] + NADP+ <=> trans-Dec-2-enoyl-[acp] + NADPH + H+ (R04962, EC 1.3.1.10). Catalysed by enoyl-[acyl-carrier protein] reductase I: DS739_06005.
(17) Decanoyl-[acp] + Malonyl-[acyl-carrier protein] => 3-Oxododecanoyl-[acp]. Decanoyl-[acp] + Malonyl-[acyl-carrier protein] <=> 3-Oxododecanoyl-[acp] + CO2 + Acyl-carrier protein (R04963, EC 2.3.1.179). Catalysed by 3-oxoacyl-[acyl-carrier-protein] synthase II: fabF, DS739_01830.
(18) 3-Oxododecanoyl-[acp] <=> (3R)-3-Hydroxydodecanoyl-[acyl-carrier protein]. (3R)-3-Hydroxydodecanoyl-[acyl-carrier protein] + NADP+ <=> 3-Oxododecanoyl-[acp] + NADPH + H+ (R04964, EC 1.1.1.100). Catalysed by 3-oxoacyl-[acyl-carrier protein] reductase: fabG, DS739_01745.
(19) (3R)-3-Hydroxydodecanoyl-[acyl-carrier protein] <=> trans-Dodec-2-enoyl-[acp]. (3R)-3-Hydroxydodecanoyl-[acyl-carrier protein] <=> trans-Dodec-2-enoyl-[acp] + H2O (R04965, EC 4.2.1.59). Catalysed by 3-hydroxyacyl-[acyl-carrier-protein] dehydratase: fabZ.
(20) trans-Dodec-2-enoyl-[acp] <=> Dodecanoyl-[acyl-carrier protein]. Dodecanoyl-[acyl-carrier protein] + NAD+ <=> trans-Dodec-2-enoyl-[acp] + NADH + H+ (R04724, EC 1.3.1.9). Catalysed by enoyl-[acyl-carrier protein] reductase I: DS739_06005; enoyl-[acyl-carrier protein] reductase II: DS739_05880. Alternatively: Dodecanoyl-[acyl-carrier protein] + NADP+ <=> trans-Dodec-2-enoyl-[acp] + NADPH + H+ (R04725, EC 1.3.1.10). Catalysed by enoyl-[acyl-carrier protein] reductase I: DS739_06005.
(21) Dodecanoyl-[acyl-carrier protein] + Malonyl-[acyl-carrier protein] => 3-Oxotetradecanoyl-[acp]. Dodecanoyl-[acyl-carrier protein] + Malonyl-[acyl-carrier protein] <=> 3-Oxotetradecanoyl-[acp] + CO2 + Acyl-carrier protein (R04726, EC 2.3.1.179). Catalysed by 3-oxoacyl-[acyl-carrier-protein] synthase II: fabF, DS739_01830.
(22) 3-Oxotetradecanoyl-[acp] <=> (3R)-3-Hydroxytetradecanoyl-[acyl-carrier protein]. (3R)-3-Hydroxytetradecanoyl-[acyl-carrier protein] + NADP+ <=> 3-Oxotetradecanoyl-[acp] + NADPH + H+ (R04566, EC 1.1.1.100). Catalysed by 3-oxoacyl-[acyl-carrier protein] reductase: fabG, DS739_01745.
(23) (3R)-3-Hydroxytetradecanoyl-[acyl-carrier protein] <=> trans-Tetradec-2-enoyl-[acp]. (3R)-3-Hydroxytetradecanoyl-[acyl-carrier protein] <=> trans-Tetradec-2-enoyl-[acp] + H2O (R04568, EC 4.2.1.59). Catalysed by 3-hydroxyacyl-[acyl-carrier-protein] dehydratase: fabZ.
(24) trans-Tetradec-2-enoyl-[acp] <=> Tetradecanoyl-[acp]. Tetradecanoyl-[acp] + NAD+ <=> trans-Tetradec-2-enoyl-[acp] + NADH + H+ (R04966, EC 1.3.1.9). Catalysed by enoyl-[acyl-carrier protein] reductase I: DS739_06005; enoyl-[acyl-carrier protein] reductase II: DS739_05880. Alternatively: Tetradecanoyl-[acp] + NADP+ <=> trans-Tetradec-2-enoyl-[acp] + NADPH + H+ (R04967, EC 1.3.1.10). Catalysed by enoyl-[acyl-carrier protein] reductase I: DS739_06005.
(25) Tetradecanoyl-[acp] + Malonyl-[acyl-carrier protein] => 3-Oxohexadecanoyl-[acp]. Tetradecanoyl-[acp] + Malonyl-[acyl-carrier protein] <=> 3-Oxohexadecanoyl-[acp] + CO2 + Acyl-carrier protein (R04968, EC 2.3.1.179). Catalysed by 3-oxoacyl-[acyl-carrier-protein] synthase II: fabF, DS739_01830.
(26) 3-Oxohexadecanoyl-[acp] <=> (3R)-3-Hydroxypalmitoyl-[acyl-carrier protein]. (3R)-3-Hydroxypalmitoyl-[acyl-carrier protein] + NADP+ <=> 3-Oxohexadecanoyl-[acp] + NADPH + H+ (R04543, EC 1.1.1.100). Catalysed by 3-oxoacyl-[acyl-carrier protein] reductase: fabG, DS739_01745.
(27) (3R)-3-Hydroxypalmitoyl-[acyl-carrier protein] <=> trans-Hexadec-2-enoyl-[acp]. (3R)-3-Hydroxypalmitoyl-[acyl-carrier protein] <=> trans-Hexadec-2-enoyl-[acp] + H2O (R04544, EC 4.2.1.59). Catalysed by 3-hydroxyacyl-[acyl-carrier-protein] dehydratase: fabZ.
(28) trans-Hexadec-2-enoyl-[acp] <=> Hexadecanoyl-[acp]. Hexadecanoyl-[acp] + NAD+ <=> trans-Hexadec-2-enoyl-[acp] + NADH + H+ (R04969, EC 1.3.1.9). Catalysed by enoyl-[acyl-carrier protein] reductase I: DS739_06005; enoyl-[acyl-carrier protein] reductase II: DS739_05880. Alternatively: Hexadecanoyl-[acp] + NADP+ <=> trans-Hexadec-2-enoyl-[acp] + NADPH + H+ (R04970, EC 1.3.1.10). Catalysed by enoyl-[acyl-carrier protein] reductase I: DS739_06005.

Reaction sequence 2 (genes listed for only part of it)
(1) Acetyl-CoA <=> Malonyl-CoA. ATP + Acetyl-CoA + HCO3- <=> ADP + Orthophosphate + Malonyl-CoA (R00742, EC 6.4.1.2). Catalysed by acetyl-CoA carboxylase, biotin carboxylase subunit: accC (DS739_12265); acetyl-CoA carboxylase carboxyl transferase subunit alpha: DS739_04140; acetyl-CoA carboxylase carboxyl transferase subunit beta: DS739_12655; acetyl-CoA carboxylase biotin carboxyl carrier protein: accB (DS739_12260).
(2) Malonyl-CoA => Malonyl-[acyl-carrier protein]. Malonyl-CoA + Acyl-carrier protein <=> CoA + Malonyl-[acyl-carrier protein] (R01626, EC 2.3.1.39). Catalysed by [acyl-carrier-protein] S-malonyltransferase: fabD (DS739_06125).
(3) From the substrate of step 1: Acetyl-CoA => Acetyl-[acyl-carrier protein]. Reaction R01624. No gene is listed for this step.
(4) Acetyl-[acyl-carrier protein] + Malonyl-[acyl-carrier protein] => Acetoacetyl-[acp]. Reaction R04355 (fabF, DS739_01830), as in step 1 of reaction sequence 1.
* Alternative to steps 3-4: Acetyl-CoA + Malonyl-[acyl-carrier protein] => Acetoacetyl-[acp]. Acetyl-CoA + Malonyl-[acyl-carrier protein] <=> Acetoacetyl-[acp] + CoA + CO2 (R10707, EC 2.3.1.180). Catalysed by 3-oxoacyl-[acyl-carrier-protein] synthase III: DS739_08635.

Further reactions
* Acyl-[acyl-carrier protein] + Malonyl-[acyl-carrier protein] => 3-Oxoacyl-[acyl-carrier protein]. Acyl-[acyl-carrier protein] + Malonyl-[acyl-carrier protein] <=> 3-Oxoacyl-[acyl-carrier protein] + CO2 + Acyl-carrier protein (R02768, EC 2.3.1.179). Catalysed by 3-oxoacyl-[acyl-carrier-protein] synthase II: fabF, DS739_01830.
* 3-Oxoacyl-[acyl-carrier protein] <=> (3R)-3-Hydroxyacyl-[acyl-carrier protein]. (3R)-3-Hydroxyacyl-[acyl-carrier protein] + NADP+ <=> 3-Oxoacyl-[acyl-carrier protein] + NADPH + H+ (R02767, EC 1.1.1.100). Catalysed by 3-oxoacyl-[acyl-carrier protein] reductase: fabG, DS739_01745.
* (3R)-3-Hydroxyacyl-[acyl-carrier protein] <=> trans-2,3-Dehydroacyl-[acyl-carrier protein]. (3R)-3-Hydroxyacyl-[acyl-carrier protein] <=> trans-2,3-Dehydroacyl-[acyl-carrier protein] + H2O (R10208, EC 4.2.1.59). Catalysed by 3-hydroxyacyl-[acyl-carrier-protein] dehydratase: fabZ.
* trans-2,3-Dehydroacyl-[acyl-carrier protein] <=> Acyl-[acyl-carrier protein]. Acyl-[acyl-carrier protein] + NAD+ <=> trans-2,3-Dehydroacyl-[acyl-carrier protein] + NADH + H+ (R01403, EC 1.3.1.9). Catalysed by enoyl-[acyl-carrier protein] reductase I: DS739_06005; enoyl-[acyl-carrier protein] reductase II: DS739_05880.
* trans-2,3-Dehydroacyl-[acyl-carrier protein] <=> Acyl-[acyl-carrier protein]. Acyl-[acyl-carrier protein] + NADP+ <=> trans-2,3-Dehydroacyl-[acyl-carrier protein] + NADPH + H+ (R01404, EC 1.3.1.10). Catalysed by enoyl-[acyl-carrier protein] reductase I: DS739_06005.
* Hexadecanoyl-[acp] + Malonyl-[acyl-carrier protein] => 3-Oxostearoyl-[acp]. Hexadecanoyl-[acp] + Malonyl-[acyl-carrier protein] <=> 3-Oxostearoyl-[acp] + Acyl-carrier protein + CO2 (R07762, EC 2.3.1.179). Catalysed by 3-oxoacyl-[acyl-carrier-protein] synthase II: fabF, DS739_01830.
* 3-Oxostearoyl-[acp] <=> (3R)-3-Hydroxyoctadecanoyl-[acyl-carrier protein]. 3-Oxostearoyl-[acp] + NADPH + H+ <=> (3R)-3-Hydroxyoctadecanoyl-[acyl-carrier protein] + NADP+ (R07763, EC 1.1.1.100). Catalysed by 3-oxoacyl-[acyl-carrier protein] reductase: fabG, DS739_01745.
* (3R)-3-Hydroxyoctadecanoyl-[acyl-carrier protein] <=> (2E)-Octadecenoyl-[acp]. (3R)-3-Hydroxyoctadecanoyl-[acyl-carrier protein] <=> (2E)-Octadecenoyl-[acp] + H2O (R07764, EC 2.3.1.-, 4.2.1.-). Catalysed by 3-hydroxyacyl-[acyl-carrier-protein] dehydratase: fabZ.
* (2E)-Octadecenoyl-[acp] <=> Octadecanoyl-[acyl-carrier protein]. (2E)-Octadecenoyl-[acp] + NADH + H+ <=> Octadecanoyl-[acyl-carrier protein] + NAD+ (R07765, EC 1.3.1.9). Catalysed by enoyl-[acyl-carrier protein] reductase I: DS739_06005; enoyl-[acyl-carrier protein] reductase II: DS739_05880.

Other genes on the map
* DS739_06115: acyl carrier protein [K02078]
* DS739_08190: acyl carrier protein [K02078]

Name of this pathway: Fatty acid biosynthesis - Acetobacter sp. JWB
KEGG pathway acet00061
Class: Metabolism > Lipid metabolism

Modules complete in this genome
* Fatty acid biosynthesis, initiation (M00082)
* Fatty acid biosynthesis, elongation (M00083)
